# RNA processing > organelle machinery > RNA modification > C-to-U RNA editing > PPR-type RNA editing factor activities > RNA editing factor (MEF10)

Organism: Daucus carota
Source: MapMan bin assignment (PLAZA 5.0)

Genes assigned to this bin (1):
- DCAR_013398

Identifier: 16.11.3.3.4.8
Parent bin: RNA processing > organelle machinery > RNA modification > C-to-U RNA editing > PPR-type RNA editing factor activities
